Nucleotide metabolism > purines > ribonucleotide (RN) anabolism > adenylosuccinate synthase
Zoysia japonica ssp. nagirizaki, MapMan bin assignment (PLAZA 5.0)

Identifier: 6.1.1.10
Parent bin: Nucleotide metabolism > purines > ribonucleotide (RN) anabolism

Genes assigned to this bin (3):
- Zjn_sc00013.1.g10270.1.am.mkhc
- Zjn_sc00014.1.g01050.1.sm.mk
- Zjn_sc00014.1.g10170.1.sm.mkhc
